Organism: Macrococcus caseolyticus JCSC5402, genome GCF_000010585.1 (Bacilli); 10 of 16 orthologous groups of one pathway present.

- GltA, Citrate synthase (COG0372; EC 2.3.3.16): MCCL_RS07535 (WP_041636070.1, 372 aa)
- AcnA, Aconitase A (COG1048; EC 4.2.1.3): MCCL_RS05670 (WP_012656913.1, 902 aa)
- Icd, Isocitrate dehydrogenase (COG0538; EC 1.1.1.42): MCCL_RS07530 (WP_012657266.1, 420 aa)
- SucA, 2-oxoglutarate dehydrogenase complex, dehydrogenase (E1) component (COG0567; EC 1.2.4.2): MCCL_RS05970 (WP_012656969.1, 925 aa)
- SucD, Succinyl-CoA synthetase, alpha subunit (COG0074; EC 6.2.1.5): MCCL_RS04520 (WP_012656739.1, 302 aa)
- SucC, Succinyl-CoA synthetase, beta subunit (COG0045; EC 6.2.1.5): MCCL_RS04515 (WP_012656738.1, 389 aa)
- SdhA, Succinate dehydrogenase, flavoprotein subunit (COG1053; EC 1.3.5.1): MCCL_RS07310 (WP_012657223.1, 587 aa)
- SdhB/FrdB, Succinate dehydrogenase, Fe-S protein subunit (COG0479; EC 1.3.5.1): MCCL_RS07305 (WP_012657222.1, 254 aa)
- FumC, Fumarase hydratase, class II (COG0114; EC 4.2.1.2): MCCL_RS08775 (WP_012657478.1, 461 aa)
- Mdh, Malate dehydrogenase (COG0039; EC 1.1.1.37): MCCL_RS00840 (WP_012656074.1, 315 aa), MCCL_RS01335 (WP_012656163.1, 303 aa), MCCL_RS07525 (WP_012657265.1, 309 aa)
Not found in this genome: AcnB (COG1049), IcdM (COG2838), LeuB (COG0473), TtdA (COG1951), FumA (COG1838), AllD (COG2055)

Pathway or system: TCA cycle.
